# Protein processing in endoplasmic reticulum - Purpureocillium takamizusanense
KEGG pathway ptkz04141
Organism: Purpureocillium takamizusanense (Eukaryotes > Fungi > Ascomycetes > Sordariomycetes)
The steps and any description are KEGG's general ones. This genome's genes are matched to them by orthology.
Class: Genetic Information Processing > Folding, sorting and degradation

[Interactions and regulation (reference wiring, genes placed by orthology)]
  SEC13/SEC31 binds SEC23/SEC24/SFB3 and SAR1.
  ERO1 activates PDI1 group (PDI1, ERP38, JDV02_008810 [PDIA6], JDV02_007729 [EPS1]).
  YET3 binds SEC61/SBH1/JDV02_001622 [SEC61G].
  SHP1/JDV02_006995 [UBXN1_4] binds CDC48.
  NPL4 binds CDC48 and UFD1.

[Genes]
  SEC61 (JDV02_005780): translocon subunit [K10956]
  SBH1 (JDV02_009455): Arf guanine nucleotide exchange factor sbh1 [K09481]
  JDV02_001622: uncharacterized protein [K07342]
  SEC62 (JDV02_007733): Translocation protein S62 [K12275]
  SEC63 (JDV02_000670): secretory subunit [K09540]
  OST1 (JDV02_001439): dolichyl-diphosphooligosaccharide--protein glycosyltransferase subunit 1 [K12666]
  JDV02_009004: uncharacterized protein [K12667]
  OST2 (JDV02_001190): oligosaccharyltransferase complex subunit epsilon [K12668]
  OST3 (JDV02_002135): oligosaccharyl transferase subunit ost3/OST6 [K12669]
  WBP1 (JDV02_000325): oligosaccharyl transferase glycoprotein complex, beta subunit [K12670]
  STT3 (JDV02_001323): Dolichyl-diphosphooligosaccharide--protein glycotransferase [K07151; EC 2.4.99.18]
  CWH41 (JDV02_004905): Mannosyl-oligosaccharide glucosidase [K01228; EC 3.2.1.106]
  SIL1 (JDV02_001595): nucleotide exchange factor sil1 [K14001]
  LHS1 (JDV02_006011): lumenal Hsp70 protein [K09486]
  KAR2 (JDV02_004574): ATPase with role in protein import into the ER [K09490; EC 5.6.1.10]
  JDV02_003686: uncharacterized protein [K09523]
  SCJ1 (JDV02_007228): DnaJ-protein scj1 [K14002]
  ROT2 (JDV02_004863): Glucan 1,3-alpha-glucosidase [K05546; EC 3.2.1.207]
  JDV02_008673: uncharacterized protein [K08288]
  JDV02_001427: uncharacterized protein [K08054]
  JDV02_002337: Mannosyl-oligosaccharide 1,2-alpha-mannosidase [K01230; EC 3.2.1.113]
  JDV02_002419: Mannosyl-oligosaccharide 1,2-alpha-mannosidase [K01230; EC 3.2.1.113]
  JDV02_002479: Mannosyl-oligosaccharide 1,2-alpha-mannosidase [K01230; EC 3.2.1.113]
  JDV02_003995: Mannosyl-oligosaccharide 1,2-alpha-mannosidase [K01230; EC 3.2.1.113]
  JDV02_004419: Mannosyl-oligosaccharide 1,2-alpha-mannosidase [K01230; EC 3.2.1.113]
  JDV02_007350: Mannosyl-oligosaccharide 1,2-alpha-mannosidase [K01230; EC 3.2.1.113]
  MNS1 (JDV02_007186): Mannosyl-oligosaccharide 1,2-alpha-mannosidase [K23741; EC 3.2.1.209]
  JDV02_000816: uncharacterized protein [K10082]
  JDV02_002754: uncharacterized protein [K10080]
  SAR1 (JDV02_000672): COPII coat GTPase [K07953; EC 3.6.5.-]
  SEC13 (JDV02_004438): GTPase-activating protein S13 [K14004]
  SEC31 (JDV02_006197): protein transport protein S31 [K14005]
  SEC23 (JDV02_010223): GTPase-activating protein S23 [K14006]
  SEC24 (JDV02_003705): COPII subunit [K14007]
  SFB3 (JDV02_004128): COPII coat Sec23p-Sfb3p heterodimer component [K14007]
  KRE5 (JDV02_003640): killer toxin resistant protein [K11718; EC 2.4.1.-]
  PDI1 (JDV02_001699): Protein disulfide-isomerase [K09580; EC 5.3.4.1]
  ERP38 (JDV02_005211): Protein disulfide-isomerase [K09584; EC 5.3.4.1]
  JDV02_008810: Protein disulfide-isomerase [K09584; EC 5.3.4.1]
  JDV02_007729: Protein disulfide-isomerase [K13996; EC 5.3.4.1]
  ERO1 (JDV02_008924): endoplasmic oxidoreductin-1 [K10976; EC 1.8.4.-]
  YOS9 (JDV02_002519): Protein OS-9 [K10088]
  YET3 (JDV02_009357): Endoplasmic reticulum transmembrane protein 3 [K14009]
  JDV02_005186: uncharacterized protein [K13989]
  JDV02_005886: uncharacterized protein [K13989]
  JDV02_006995: uncharacterized protein [K24348]
  SHP1 (JDV02_004806): protein phosphatase regulator [K14012]
  CDC48 (JDV02_007402): AAA ATPase cdc48 [K13525]
  NPL4 (JDV02_001649): nuclear protein localization protein 4 [K14015]
  UFD1 (JDV02_006186): ubiquitin fusion degradation protein [K14016]
  SSA2 (JDV02_006306): Hsp70 chaperone [K03283]
  SSB1 (JDV02_009381): Heat shock protein ssb1 [K03283]
  YDJ1 (JDV02_001136): Type I HSP40 co-chaperone [K09503]
  XDJ1 (JDV02_003618): DnaJ-like protein xdj1 [K09503]
  HLJ1 (JDV02_010457): Chaperone protein DnaJ [K09518]
  HSP82 (JDV02_008361): Hsp90 chaperone hsp82, variant 2 [K04079]
  FES1 (JDV02_005156): hsp70 nucleotide exchange factor fes1 [K09562]
  OTU1 (JDV02_003668): ubiquitin-specific protease otu1 [K13719; EC 3.1.2.-]
  lub1 (JDV02_008144): WD repeat protein Lub1 [K14018]
  RAD23 (JDV02_000950): UV excision repair protein rad23 [K10839]
  JDV02_009190: uncharacterized protein [K04523]
  png1 (JDV02_009069): Peptide-N(4)-(N-acetyl-beta-glucosaminyl)asparagine amidase [K01456; EC 3.5.1.52]
  UFD2 (JDV02_010329): RING-type E3 ubiquitin transferase [K10597; EC 2.3.2.27]
  JDV02_000205: uncharacterized protein [K03237]
  IRE1 (JDV02_003438): Non-specific serine/threonine protein kinase [K08852; EC 2.7.11.1, 3.1.26.-]
  JDV02_005526: RING-type E3 ubiquitin transferase [K10661; EC 2.3.2.27]
  JDV02_005387: E2 ubiquitin-conjugating enzyme [K10578; EC 2.3.2.23]
  UBC6 (JDV02_008606): E2 ubiquitin-conjugating enzyme [K04554; EC 2.3.2.23]
  JDV02_007827: E2 ubiquitin-conjugating enzyme [K10575; EC 2.3.2.23]
  ubc7 (JDV02_004855): E2 ubiquitin-conjugating enzyme [K04555; EC 2.3.2.23]
  JDV02_007676: uncharacterized protein [K14022]
  HRD1 (JDV02_010188): RING-type E3 ubiquitin transferase [K10601; EC 2.3.2.27]
  HRD3 (JDV02_009368): ERAD-associated protein [K14026]
  JDV02_000061: RING-type E3 ubiquitin transferase [K09561; EC 2.3.2.27]
  UBC4 (JDV02_003974): E2 ubiquitin-conjugating enzyme [K06689; EC 2.3.2.23]
  HRT1 (JDV02_002716): Cullin-RING-type E3 NEDD8 transferase [K03868; EC 2.3.2.32]
  CDC53 (JDV02_007832): ubiquitin ligase (cullin) of SCF [K03347]
  SCON3 (JDV02_001038): E3 ubiquitin ligase complex SCF subunit scon-3 [K03094]
